Urea cycle in Aeromonas jandaei Riv2
Subsystem of AGORA2 Aeromonas jandaei Riv2, a genome-scale metabolic model of Aeromonas jandaei Riv2, version 2.01. It holds 7 reactions and 11 genes.

1. N-acetylglutamate synthase, EC 2.3.1.1
   Acetyl-CoA + L-glutamate -> N-acetyl-L-glutamate(2-) + Coenzyme A + proton  (cytosol)
   Genes: g.239699.CDS.3084 or g.239699.CDS.2442 or g.239699.CDS.2117

2. Acetylornithine deacetylase, reversible, EC 3.5.1.14, 3.5.1.16
   N(2)-acetyl-L-ornithine + Water <-> Acetate + Ornithine  (cytosol)
   Genes: g.239699.CDS.3307 or g.239699.CDS.2994

3. ornithine carbamoyltransferase, EC 2.1.3.3
   Carbamoyl phosphate + Ornithine <-> L-citrulline + proton + hydrogenphosphate  (cytosol)
   Genes: g.239699.CDS.2369 or g.239699.CDS.3025

4. Ornithine Decarboxylase, EC 4.1.1.17
   proton + Ornithine -> Carbon dioxide + Putrescine  (cytosol)
   Genes: g.239699.CDS.14 or g.239699.CDS.3883

5. Spermidine Synthase, EC 2.5.1.16
   S-Adenosylmethioninamine + Putrescine -> 5-Methylthioadenosine + proton + Spermidine  (cytosol)
   Genes: g.239699.CDS.2220

6. N-acetyl-g-glutamyl-phosphate reductase, EC 1.2.1.38
   2-acetamido-5-oxopentanoate + Nicotinamide adenine dinucleotide phosphate + hydrogenphosphate <-> N-acetyl-L-gamma-glutamyl phosphate(3-) + proton + Nicotinamide adenine dinucleotide phosphate - reduced  (cytosol)
   Genes: g.239699.CDS.3855

7. L-Glutamate 5-Semialdehyde Dehydratase (Spontaneous)
   L-Glutamate 5-semialdehyde -> 1-Pyrroline-5-carboxylate + Water + proton  (cytosol)

Genes: g.239699.CDS.3084, g.239699.CDS.2442, g.239699.CDS.2117, g.239699.CDS.3307, g.239699.CDS.2994, g.239699.CDS.3855, g.239699.CDS.2369, g.239699.CDS.3025, g.239699.CDS.14, g.239699.CDS.3883, g.239699.CDS.2220